D-ribose degradation in Kineococcus radiotolerans SRS30216 = ATCC BAA-149

Class: Carbohydrate metabolism. Proteins placed by automatic annotation (unreviewed entries).

Sub-pathway: D-ribose 5-phosphate from beta-D-ribopyranose
Step 2 of 2: ribokinase (EC 2.7.1.15). Genes: rbsK (Krad_0983, A6W6N2)
  D-ribose + ATP = D-ribose 5-phosphate + ADP + H(+) [RHEA:13697]
